A KEGG organism pathway
Organism: Amycolatopsis carbonis (Prokaryotes > Bacteria > Actinomycetota > Amycolatopsis)
Derived from the reference map by orthology, which does not show that the pathway is active here.

[Reactions]
  2,4-Diamino-6-nitrotoluene <=> 2,4-Diamino-6-hydroxylaminotoluene (R08034, EC 1.12.99.6). Catalysed by hydrogenase large subunit: QRX50_06305; hydrogenase small subunit: QRX50_06300.

The pathway described above: Nitrotoluene degradation - Amycolatopsis carbonis
KEGG pathway acab00633
Class: Metabolism > Xenobiotics biodegradation and metabolism
